Organism: Streptomyces griseoruber. Proteins placed by automatic annotation (unreviewed entries).

Sub-pathway: carbamoyl phosphate from L-arginine
Step 1 of 2: arginine deiminase (EC 3.5.3.6). Genes: arcA (AQJ64_00600, A0A101TBF0), arcA (AQJ64_43530, A0A124I0X0)
  L-arginine + H2O = L-citrulline + NH4(+) [RHEA:19597]

Pathway: L-arginine degradation via ADI pathway (amino-acid degradation) in Streptomyces griseoruber.
